# Propanoate metabolism - Mycolicibacterium chubuense
KEGG pathway mcb00640
Organism: Mycolicibacterium chubuense (Prokaryotes > Bacteria > Actinomycetota > Mycolicibacterium)
The steps and any description are KEGG's general ones. This genome's genes are matched to them by orthology.
Class: Metabolism > Carbohydrate metabolism

Propanoyl-CoA metabolism, propanoyl-CoA => succinyl-CoA (module M00741, complete in this genome):
Step 1: Propanoyl-CoA => (S)-Methylmalonyl-CoA. ATP + Propanoyl-CoA + HCO3- <=> ADP + Orthophosphate + (S)-Methylmalonyl-CoA (R01859, EC 6.4.1.3). Catalysed by acetyl-CoA/propionyl-CoA/long-chain acyl-CoA carboxylase, biotin carboxylase, biotin carboxyl carrier protein: Mycch_1265; acetyl-CoA/propionyl-CoA carboxylase carboxyl transferase subunit: Mycch_3280; propionyl-CoA/long-chain acyl-CoA carboxylase carboxyl transferase subunit: Mycch_1289; acyl-CoA carboxylase epsilon subunit: Mycch_1288.
Step 2: (S)-Methylmalonyl-CoA <=> (R)-Methylmalonyl-CoA. (R)-Methylmalonyl-CoA <=> (S)-Methylmalonyl-CoA (R02765, EC 5.1.99.1). Catalysed by methylmalonyl-CoA/ethylmalonyl-CoA epimerase: Mycch_3751.
Step 3: (R)-Methylmalonyl-CoA <=> Succinyl-CoA (R00833, EC 5.4.99.2). Catalysed by methylmalonyl-CoA mutase: Mycch_2479, Mycch_2480; methylmalonyl-CoA mutase, N-terminal domain: Mycch_3705; methylmalonyl-CoA mutase, C-terminal domain: Mycch_3704.

Further reactions:
  Propanoyl-CoA <=> Propenoyl-CoA. Propanoyl-CoA + Oxygen <=> Propenoyl-CoA + Hydrogen peroxide (R12356, EC 1.3.3.6). Catalysed by acyl-CoA oxidase: Mycch_3333.
  Propenoyl-CoA <=> 3-Hydroxypropionyl-CoA. 3-Hydroxypropionyl-CoA <=> Propenoyl-CoA + H2O (R03045, EC 4.2.1.17). Catalysed by enoyl-CoA hydratase: Mycch_1808, Mycch_2459, Mycch_3526, Mycch_4094; 3-hydroxyacyl-CoA dehydrogenase / enoyl-CoA hydratase / 3-hydroxybutyryl-CoA epimerase: Mycch_4432.
  3-Oxopropanoate => Acetyl-CoA. 3-Oxopropanoate + CoA + NAD+ <=> Acetyl-CoA + CO2 + NADH + H+ (R00705, EC 1.2.1.18, 1.2.1.27). Catalysed by malonate-semialdehyde dehydrogenase (acetylating) / methylmalonate-semialdehyde dehydrogenase: Mycch_0988, Mycch_1686, Mycch_3470.
  3-Oxopropanoate => Acetyl-CoA. 3-Oxopropanoate + CoA + NADP+ <=> Acetyl-CoA + CO2 + NADPH + H+ (R00706, EC 1.2.1.18). Catalysed by malonate-semialdehyde dehydrogenase (acetylating) / methylmalonate-semialdehyde dehydrogenase: Mycch_0988, Mycch_1686, Mycch_3470.
  (Z)-But-2-ene-1,2,3-tricarboxylate <=> (2S,3R)-3-Hydroxybutane-1,2,3-tricarboxylate. (2S,3R)-3-Hydroxybutane-1,2,3-tricarboxylate <=> (Z)-But-2-ene-1,2,3-tricarboxylate + H2O (R04425, EC 4.2.1.99). Catalysed by aconitate hydratase A / 2-methylisocitrate dehydratase: Mycch_2464.
  (2S,3R)-3-Hydroxybutane-1,2,3-tricarboxylate <=> Succinate. (2S,3R)-3-Hydroxybutane-1,2,3-tricarboxylate <=> Pyruvate + Succinate (R00409, EC 4.1.3.30). Catalysed by isocitrate/methylisocitrate lyase: Mycch_0579, Mycch_2899.
  Propanoyl-CoA <=> Propionyladenylate. Propionyladenylate + CoA <=> AMP + Propanoyl-CoA (R00926, EC 6.2.1.1, 6.2.1.17). Catalysed by acetyl-CoA synthetase: Mycch_1012, Mycch_4782; propionyl-CoA synthetase: Mycch_4163, Mycch_5928.
  Propionyladenylate <=> Propanoate. ATP + Propanoate <=> Diphosphate + Propionyladenylate (R01354, EC 6.2.1.1, 6.2.1.17). Catalysed by acetyl-CoA synthetase: Mycch_1012, Mycch_4782; propionyl-CoA synthetase: Mycch_4163, Mycch_5928.
  Propanoyl phosphate <=> Propanoyl-CoA. Propanoyl-CoA + Orthophosphate <=> Propanoyl phosphate + CoA (R00921, EC 2.3.1.8). Catalysed by phosphate acetyltransferase: Mycch_0472.
  Thiamin diphosphate + 2-Oxobutanoate => 2-(alpha-Hydroxypropyl)thiamine diphosphate. 2-Oxobutanoate + Thiamin diphosphate <=> 2-(alpha-Hydroxypropyl)thiamine diphosphate + CO2 (R10996, EC 1.2.4.4). Catalysed by 2-oxoisovalerate dehydrogenase E1 component subunit alpha: Mycch_3529; 2-oxoisovalerate dehydrogenase E1 component subunit beta: Mycch_3528; 2-oxoisovalerate dehydrogenase E1 component: Mycch_2176.
  2-(alpha-Hydroxypropyl)thiamine diphosphate + Enzyme N6-(lipoyl)lysine <=> Enzyme N6-(S-propyldihydrolipoyl)lysine + Thiamin diphosphate (R10997, EC 1.2.4.4). Catalysed by 2-oxoisovalerate dehydrogenase E1 component subunit alpha: Mycch_3529; 2-oxoisovalerate dehydrogenase E1 component subunit beta: Mycch_3528; 2-oxoisovalerate dehydrogenase E1 component: Mycch_2176.
  Enzyme N6-(S-propyldihydrolipoyl)lysine => Enzyme N6-(dihydrolipoyl)lysine + Propanoyl-CoA. Propanoyl-CoA + Enzyme N6-(dihydrolipoyl)lysine <=> CoA + Enzyme N6-(S-propyldihydrolipoyl)lysine (R10998, EC 2.3.1.168). Catalysed by 2-oxoisovalerate dehydrogenase E2 component (dihydrolipoyl transacylase): Mycch_3527.
  Enzyme N6-(dihydrolipoyl)lysine => Enzyme N6-(lipoyl)lysine. Enzyme N6-(dihydrolipoyl)lysine + NAD+ <=> Enzyme N6-(lipoyl)lysine + NADH + H+ (R07618, EC 1.8.1.4). Catalysed by dihydrolipoyl dehydrogenase: Mycch_0573.
  Propanoate <=> Propanoyl phosphate. ATP + Propanoate <=> ADP + Propanoyl phosphate (R01353, EC 2.7.2.1). Catalysed by acetate kinase: Mycch_0473.
  Propenoyl-CoA => Propanoyl-CoA. Propanoyl-CoA + NADP+ <=> Propenoyl-CoA + NADPH + H+ (R00919, EC 1.3.1.-). Catalysed by acrylyl-CoA reductase (NADPH): Mycch_1549.
  beta-Alanine <=> 3-Oxopropanoate. beta-Alanine + 2-Oxoglutarate <=> 3-Oxopropanoate + L-Glutamate (R00908, EC 2.6.1.19). Catalysed by 4-aminobutyrate aminotransferase: Mycch_0034; 4-aminobutyrate aminotransferase / (S)-3-amino-2-methylpropionate transaminase / 5-aminovalerate transaminase: Mycch_2310.
  Acetyl-CoA => Malonyl-CoA. ATP + Acetyl-CoA + HCO3- <=> ADP + Orthophosphate + Malonyl-CoA (R00742, EC 6.4.1.2). Catalysed by acetyl-CoA carboxylase biotin carboxyl carrier protein: Mycch_1394; acetyl-CoA/propionyl-CoA/long-chain acyl-CoA carboxylase, biotin carboxylase, biotin carboxyl carrier protein: Mycch_1265; acetyl-CoA/propionyl-CoA carboxylase carboxyl transferase subunit: Mycch_3280.
  (S)-Methylmalonate semialdehyde => Propanoyl-CoA. (S)-Methylmalonate semialdehyde + CoA + NAD+ <=> Propanoyl-CoA + CO2 + NADH + H+ (R00935, EC 1.2.1.27). Catalysed by malonate-semialdehyde dehydrogenase (acetylating) / methylmalonate-semialdehyde dehydrogenase: Mycch_0988, Mycch_1686, Mycch_3470.
  Succinate <=> Succinyl-CoA. ATP + Succinate + CoA <=> ADP + Orthophosphate + Succinyl-CoA (R00405, EC 6.2.1.5). Catalysed by succinyl-CoA synthetase alpha subunit: Mycch_4264; succinyl-CoA synthetase beta subunit: Mycch_4265.
  2-Hydroxybutanoic acid <=> 2-Oxobutanoate. 2-Hydroxybutanoic acid + NAD+ <=> 2-Oxobutanoate + NADH + H+ (R01000, EC 1.1.1.27). Catalysed by L-lactate dehydrogenase: Mycch_0341.

Compounds on the reference map, across all species:
Acetyl-CoA; Succinate; Thiamin diphosphate; Malonyl-CoA; Succinyl-CoA; beta-Alanine; Propanoyl-CoA; 2-Oxobutanoate; Glycerone phosphate; Propanoate; (S)-Lactate; 3-Oxopropanoate; (S)-Lactaldehyde; Propanal; Acrylic acid; Methylglyoxal; Propane-1,2-diol; (S)-Methylmalonyl-CoA; Propynoate; Lactoyl-CoA; Propenoyl-CoA; 3-Hydroxypropanoate; (R)-Methylmalonyl-CoA; Methylmalonate; 2-Methylcitrate; beta-Alanyl-CoA; Propanoyl phosphate; (Z)-But-2-ene-1,2,3-tricarboxylate; (2S,3R)-3-Hydroxybutane-1,2,3-tricarboxylate; Hydroxyacetone; 3-Hydroxypropionyl-CoA; Propane-1-ol; Propionyladenylate; 2-Hydroxybutanoic acid; 3-Oxopropionyl-CoA; (S)-Methylmalonate semialdehyde; Enzyme N6-(lipoyl)lysine; Enzyme N6-(dihydrolipoyl)lysine; 2-(alpha-Hydroxypropyl)thiamine diphosphate; Enzyme N6-(S-propyldihydrolipoyl)lysine; 2-Methyl-trans-aconitate

Modules complete in this genome:
  Propanoyl-CoA metabolism, propanoyl-CoA => succinyl-CoA (M00741)

Related pathways:
  Glycolysis / Gluconeogenesis; Citrate cycle (TCA cycle); Glycine, serine and threonine metabolism; Cysteine and methionine metabolism; Valine, leucine and isoleucine degradation; beta-Alanine metabolism; Pyruvate metabolism; C5-Branched dibasic acid metabolism; Pantothenate and CoA biosynthesis
